Organism: Drosophila melanogaster

Inferred computationally, by protein orthology, from the curated human pathway; names of forms and residue numbers follow that pathway's proteins.

Steps, following the curated links (steps without a link are placed after those that make their inputs):

Step 1. GSTs transfer GSH to NAPQI to form APAP-SG
Equation: NAPQI + GSH -> H2O + APAP-SG
Location: cytosol
Catalysed by: GSTT1 dimer, glutathione transferase activity (EC 2.5.1.18)
Where:
  NAPQI = N-Acetyl-p-benzoquinonimine
  GSH = glutathionate(1-)
  APAP-SG = acetaminophen glutathione conjugate
  GSTT1 dimer = complex of 2 GstT3(2-240)
Evidence (PubMed): 3395122
Follows, from another pathway: GSS:Mg2+ dimer synthesizes GSH
Followed by: step 2

Step 2. GGT dimers hydrolyse APAP-SG
Equation: H2O + APAP-SG -> L-Glu + APAP-CysGly
Location: cytosol
Catalysed by: GGT dimers [plasma membrane], glutathione gamma-glutamate hydrolase (EC 3.4.19.13)
Where:
  L-Glu = L-glutamate(1-)
  APAP-CysGly = Paracetamol-Cys-Gly conjugate
  GGT dimers = any of GGT1 dimer, GGT5 dimer, GGT3P dimer
  GGT1 dimer = complex of GGT1(1-380) (CG4829), GGT1(381-569) (CG4829)
  GGT5 dimer = complex of Homologues of GGT5(1-387), Homologues of GGT5(388-586)
  Homologues of GGT5(1-387) = any of GGT5(1-387) (CG17636), GGT5(1-387) (CG4829), GGT5(1-387) (Ggt-1), GGT5(1-387) (CG1492)
  Homologues of GGT5(388-586) = any of GGT5(388-586) (CG17636), GGT5(388-586) (CG4829), GGT5(388-586) (Ggt-1), GGT5(388-586) (CG1492)
  GGT3P dimer = complex of Homologues of GGT3P(381-568), Homologues of GGT3P(1-380)
  Homologues of GGT3P(381-568) = any of GGT3P(381-568) (CG17636), GGT3P(381-568) (CG4829), GGT3P(381-568) (Ggt-1), GGT3P(381-568) (CG1492)
  Homologues of GGT3P(1-380) = any of GGT3P(1-380) (CG17636), GGT1(1-380) (CG4829), GGT3P(1-380) (Ggt-1), GGT3P(1-380) (CG1492)
Evidence (PubMed): 19463, 9080, 8813074, 23682772, 17924658, 21712391, 18357469, 2573352
Followed by: step 3

Step 3. CNDP2:2Mn2+ dimer hydrolyses APAP-CysGly
Equation: H2O + APAP-CysGly -> APAP-Cys + L-glycine
Location: cytosol
Catalysed by: CNDP2:2Mn2+ dimer, carboxypeptidase activity (EC 3.4.17.11)
Where:
  APAP-Cys = S-(5-acetamido-2-hydroxyphenyl)cysteine zwitterion
  L-glycine = glycine zwitterion
  CNDP2:2Mn2+ dimer = complex of 2 CNDP2, 4 Mn2+
Evidence (PubMed): 12473676
Followed by: step 4

Step 4. ABCC1,4,5 transport APAP-Cys,APAP-Mer from cytosol to extracellular region
Equation: ATP [cytosol] + APAP-Cys,APAP-Mer [cytosol] + H2O [cytosol] -> APAP-Cys,APAP-Mer [extracellular region] + ADP [cytosol] + Pi [cytosol]
Catalysed by: Homologues of ABCC4 [plasma membrane], ATPase-coupled transmembrane transporter activity (EC 7.2.2)
Where:
  APAP-Cys,APAP-Mer = any of APAP-Cys, APAP-Mer
  APAP-Mer = S-(5-acetamido-2-hydroxyphenyl)-N-acetyl-L-cysteinate
  Homologues of ABCC4 = any of Mrp5(1-1325), ABCC4 (l(2)03659), ABCC4 (CG9270), ABCC4 (CG31793), rdog(1-1325), ABCC4 (CG11898), Mrp4(1-1325), ABCC4 (CG31792), ABCC4 (CG7627), ABCC4 (CG10505)
Evidence (PubMed): 17627974

Step 5. UGTs glucuronate APAP to APAP-GlcA
Equation: APAP [cytosol] + UDP-GlcA [cytosol] -> APAP-GlcA [endoplasmic reticulum lumen] + UDP [cytosol]
Catalysed by: Homologues of UGT2B15 [endoplasmic reticulum membrane], glucuronosyltransferase activity (EC 2.4.1.17)
Where:
  APAP = paracetamol [Guide to Pharmacology:5239]
  UDP-GlcA = UDP-alpha-D-glucuronate(3-)
  APAP-GlcA = acetaminophen O-beta-D-glucosiduronate
  Homologues of UGT2B15 = any of Ugt37C1(24-530), Ugt50B3(24-530), Ugt305A1(24-530), Ugt35D1(24-530), Ugt303B2(24-530), Ugt303B1(24-530), Ugt303B3(24-530), Ugt49B2(24-530), Ugt37A3(24-530), Ugt37A2(24-530), Ugt303A1(24-530), Ugt304A1(24-530), Ugt35A1(24-530), Ugt35B1(24-530), Ugt35E2(24-530), Ugt35E1(24-530), Ugt302C1(24-530), Ugt302E1(24-530), Ugt302K1(24-530), Ugt35C1(24-530), Ugt37A1(24-530), Ugt36E1(24-530), Ugt36D1(24-530), Ugt36F1(24-530), Ugt301D1(24-530), Ugt37D1(24-530), Ugt37E1(24-530), Ugt37C2(24-530), Ugt307A1(24-530), Ugt37B1(24-530), Ugt36A1(24-530), Ugt316A1(24-530), Ugt317A1(24-530), Ugt49C1(24-530), Ugt49B1(24-530)
Evidence (PubMed): 16696573, 23462933, 11714888, 21666065
Followed by: step 6, step 7

Step 6. ABCC2,ABCG2 transport APAP-GlcA, APAP-SO3
Equation: ATP [cytosol] + H2O [cytosol] + APAP-GlcA, APAP-SO3 [cytosol] -> APAP-GlcA, APAP-SO3 [extracellular region] + ADP [cytosol] + Pi [cytosol]
Catalysed by: ABCC2, ABCG2 tetramer [plasma membrane], ATPase-coupled transmembrane transporter activity (EC 7.2.2)
Where:
  APAP-GlcA, APAP-SO3 = any of APAP-GlcA, APAP-SO3
  APAP-SO3 = paracetamol sulfate
  ABCC2, ABCG2 tetramer = any of MRP(1-1545), ABCG2 tetramer
  ABCG2 tetramer = complex of 4 Homologues of HC-ABCG2
  Homologues of HC-ABCG2 = any of HC-ABCG2 (bw), CG18633 (CG31121)
  HC-ABCG2 (bw): with L-cystine (cross-link) at 603
  CG18633 (CG31121): with L-cystine (cross-link) at 603
Evidence (PubMed): 22406294, 23462933, 20190787

Step 7. ABCC3,ABCC4 transport APAP-GlcA, APAP-SO3
Equation: ATP [cytosol] + H2O [cytosol] + APAP-GlcA, APAP-SO3 [cytosol] -> APAP-GlcA, APAP-SO3 [extracellular region] + ADP [cytosol] + Pi [cytosol]
Catalysed by: ABCC3, ABCC4 [plasma membrane], ATPase-coupled transmembrane transporter activity (EC 7.2.2)
Where:
  ABCC3, ABCC4 = any of Homologues of ABCC4, MRP(1-1527)
Evidence (PubMed): 32472168, 23462933, 20190787

Step 8. ACY1:Zn2+ dimer deacetylates NAC to L-Cys
Equation: H2O + NAC -> L-Cys + acetate
Location: cytosol
Catalysed by: ACY1:Zn2+ dimer, aminoacylase activity (EC 3.5.1.14)
Where:
  NAC = N-acetyl-L-cysteinate
  L-Cys = L-cysteine zwitterion
  ACY1:Zn2+ dimer = complex of 2 ACY1 (CG6465), 4 Zn2+
Evidence (PubMed): 70646, 22349737, 7469630, 34171332
Leads on, in another pathway, to: GCL ligates L-Glu to L-Cys

Members (55): CG10505, CG11898, CG1492, CG17636, CG31121, CG31792, CG31793, CG4829, CG6465, CG7627, CG9270, Cndp2, Ggt-1, GstT3, MRP, Mrp4, Mrp5, Ugt301D1, Ugt302C1, Ugt302E1, Ugt302K1, Ugt303A1, Ugt303B1, Ugt303B2, Ugt303B3, Ugt304A1, Ugt305A1, Ugt307A1, Ugt316A1, Ugt317A1, Ugt35A1, Ugt35B1, Ugt35C1, Ugt35D1, Ugt35E1, Ugt35E2, Ugt36A1, Ugt36D1, Ugt36E1, Ugt36F1, Ugt37A1, Ugt37A2, Ugt37A3, Ugt37B1, Ugt37C1, Ugt37C2, Ugt37D1, Ugt37E1, Ugt49B1, Ugt49B2, Ugt49C1, Ugt50B3, bw, l(2)03659, rdog

Pathway: APAP ADME
Reactome R-DME-9753281; GO: xenobiotic metabolic process (GO:0006805)

Part of: Drug ADME

Evidence (PubMed): 23719833, 7039926, 34278737, 23462933